One subsystem of 16bestgem Nannochloropsis gaditana, a genome-scale metabolic model of Microchloropsis gaditana: 3 reactions and 32 genes.

1. indole acetaldehyde reductase
   (indol-3-yl)ethanol + NADP+ <=> H+ + NADPH + (indol-3-yl)acetaldehyde  (cytosol)
   Genes: (Naga_101241g2) or (Naga_100100g4) or (Naga_100011g89) or (Naga_100073g10) or (Naga_100003g46) or (Naga_100008g93) or (Naga_100008g96 and Naga_100017g16) or (Naga_100024g27) or (Naga_100017g10) or (Naga_100159g6) or (Naga_100487g3) or (Naga_100793g1) or (Naga_100237g3) or (Naga_100003g115) or (Naga_100122g8)

2. Indole-3-acetaldehyde:NAD+ oxidoreductase
   (indol-3-yl)acetaldehyde + NAD+ + H2O => (indol-3-yl)acetate + NADH + 2 H+  (cytosol)
   Genes: (Naga_100010g94) or (Naga_100154g13) or (Naga_101241g2) or (Naga_100060g12) or (Naga_100048g7) or (Naga_100034g16) or (Naga_101241g2 and Naga_101196g3) or (Naga_100094g1) or (Naga_100233g6) or (Naga_100233g6 and Naga_100048g7 and Naga_100034g16) or (Naga_101196g3) or (Naga_100061g16) or (Naga_100031g34) or (Naga_100040g2 and Naga_100225g10) or (Naga_100986g3) or (Naga_101331g1)

3. L-Tryptophan decarboxy-lyase
   L-tryptophan + H+ => tryptamine + CO2  (cytosol)
   Genes: (Naga_100463g6) or (Naga_100122g6)

Subsystem: L-tryptophan degradation X (mammalian, via tryptamine)